Lipids in Peptoniphilus urinimassiliensis Marseille P3195
Subsystem of EMBL GEMs Peptoniphilus urinimassiliensis Marseille P3195, a genome-scale metabolic model of Peptoniphilus urinimassiliensis Marseille P3195. It holds 3 reactions and 2 genes.
The model file names no subsystems; reactions are grouped by the subsystem or pathway that their identifiers have in BiGG, VMH, KEGG or MetaCyc, so a group may be only a fragment of its pathway.

reaction | equation | compartment | EC | gene rule | PMID
Acetyl CoA C acyltransferase  decanoyl CoA | Acetyl-CoA + Decanoyl CoA ⇌ 3-Oxododecanoyl-CoA + CoA | cytosol | 2.3.1.16 | - | -
Acyl CoA dehydrogenase  2 methylbutnoyl CoA | O2 + 2 2-Methylbutanoyl-CoA → 2 H2O + 2 Trans-2-Methylbut-2-enoyl-CoA | cytosol | 1.3.99.2 | WP_077075667.1 | -
Acyl CoA dehydrogenase  decanoyl CoA | NAD+ + Decanoyl CoA ⇌ Trans-Dec-2-enoyl-CoA + H+ + NADH | cytosol | 1.1.1, 1.3.99.3 | WP_077074701.1 or WP_077075667.1 | -

Genes: WP_077075667.1, WP_077074701.1